Pathway: Glyoxylate and dicarboxylate metabolism - Salinispora arenicola
KEGG pathway saq00630
Organism: Salinispora arenicola (Prokaryotes > Bacteria > Actinomycetota > Salinispora)
Genes are placed on KEGG's reference pathway by orthology. The organism may not use every step.
Class: Metabolism > Carbohydrate metabolism

Glyoxylate cycle (module M00012, partly present)
Step 1: Acetyl-CoA + Oxaloacetate <=> Citrate. Citrate + CoA <=> Acetyl-CoA + H2O + Oxaloacetate (R00351, EC 2.3.3.1). Catalysed by citrate synthase: Sare_2284, Sare_0511.
Step 2: Citrate <=> cis-Aconitate. Citrate <=> cis-Aconitate + H2O (R01325, EC 4.2.1.3). Catalysed by aconitate hydratase: Sare_3289.
Step 3: cis-Aconitate <=> Isocitrate. Isocitrate <=> cis-Aconitate + H2O (R01900, EC 4.2.1.3). Catalysed by aconitate hydratase: Sare_3289.
Step 4: Isocitrate => Glyoxylate. Reaction R00479. No gene is listed for this step.
Step 5: Acetyl-CoA + Glyoxylate => (S)-Malate. Reaction R00472 or R00473 then R10612. No gene is listed for this step.
Step 6: (S)-Malate <=> Oxaloacetate. (S)-Malate + NAD+ <=> Oxaloacetate + NADH + H+ (R00342, EC 1.1.1.37). Catalysed by malate dehydrogenase: Sare_4174.

Propanoyl-CoA metabolism, propanoyl-CoA => succinyl-CoA (module M00741, partly present)
Step 1: Propanoyl-CoA => (S)-Methylmalonyl-CoA. ATP + Propanoyl-CoA + HCO3- <=> ADP + Orthophosphate + (S)-Methylmalonyl-CoA (R01859, EC 6.4.1.3). Catalysed by propionyl-CoA carboxylase beta subunit: Sare_0802; acetyl-CoA/propionyl-CoA/long-chain acyl-CoA carboxylase, biotin carboxylase, biotin carboxyl carrier protein: Sare_0792; acetyl-CoA/propionyl-CoA carboxylase carboxyl transferase subunit: Sare_3624.
Step 2: (S)-Methylmalonyl-CoA => (R)-Methylmalonyl-CoA. (R)-Methylmalonyl-CoA <=> (S)-Methylmalonyl-CoA (R02765, EC 5.1.99.1). Catalysed by methylmalonyl-CoA/ethylmalonyl-CoA epimerase: Sare_3993, Sare_2155.
Step 3: (R)-Methylmalonyl-CoA <=> Succinyl-CoA (R00833, EC 5.4.99.2). Catalysed by methylmalonyl-CoA mutase, N-terminal domain: Sare_0776.

Further reactions
* Acetyl-CoA => Acetoacetyl-CoA. 2 Acetyl-CoA <=> CoA + Acetoacetyl-CoA (R00238, EC 2.3.1.16, 2.3.1.9). Catalysed by acetyl-CoA C-acetyltransferase: Sare_3991, Sare_0851, Sare_2841, Sare_2807, Sare_2812, Sare_0148.
* (2S)-Ethylmalonyl-CoA <=> (2R)-Ethylmalonyl-CoA (R09979, EC 5.1.99.1). Catalysed by methylmalonyl-CoA/ethylmalonyl-CoA epimerase: Sare_3993, Sare_2155.
* (2R)-Ethylmalonyl-CoA <=> (2S)-Methylsuccinyl-CoA (R09292, EC 5.4.99.63). Catalysed by ethylmalonyl-CoA mutase: Sare_4003.
* 2-Phosphoglycolate => Glycolate. 2-Phosphoglycolate + H2O <=> Glycolate + Orthophosphate (R01334, EC 3.1.3.18). Catalysed by phosphoglycolate phosphatase: Sare_4626, Sare_3192, Sare_2632.
* Glycolate + Oxygen <=> Glyoxylate + Hydrogen peroxide (R00475, EC 1.1.3.15). Catalysed by glycolate dehydrogenase FAD-linked subunit: Sare_0316.
* Hydrogen peroxide => Oxygen. 2 Hydrogen peroxide <=> Oxygen + 2 H2O (R00009, EC 1.11.1.6). Catalysed by catalase: Sare_2202.
* Glycine => L-Serine. 5,10-Methylenetetrahydrofolate + Glycine + H2O <=> Tetrahydrofolate + L-Serine (R00945, EC 2.1.2.1). Catalysed by glycine hydroxymethyltransferase: Sare_2234.
* Glycine => Ammonia. Glycine + Tetrahydrofolate + NAD+ <=> 5,10-Methylenetetrahydrofolate + Ammonia + CO2 + NADH + H+ (R01221, EC 1.4.1.27). Catalysed by glycine cleavage system P protein (glycine dehydrogenase): Sare_2515; dihydrolipoyl dehydrogenase: Sare_3551; glycine cleavage system T protein (aminomethyltransferase): Sare_3548; glycine cleavage system H protein: Sare_2521.
* L-Glutamate => L-threo-3-Methylaspartate. L-threo-3-Methylaspartate <=> L-Glutamate (R00262, EC 5.4.99.1). Catalysed by methylaspartate mutase sigma subunit: Sare_2951; methylaspartate mutase epsilon subunit: Sare_2952.
* 2-Oxoglutarate + Glyoxylate => 2-Hydroxy-3-oxoadipate. 2-Hydroxy-3-oxoadipate + CO2 <=> 2-Oxoglutarate + Glyoxylate (R00474, EC 2.2.1.5). Catalysed by multifunctional 2-oxoglutarate metabolism enzyme: Sare_4070.
* Glycolate => Glyoxylate. Glycolate + Acceptor <=> Glyoxylate + Reduced acceptor (R00476, EC 1.1.99.14). Catalysed by glycolate dehydrogenase FAD-linked subunit: Sare_0316.
* L-Glutamate => L-Glutamine. ATP + L-Glutamate + Ammonia <=> ADP + Orthophosphate + L-Glutamine (R00253, EC 6.3.1.2). Catalysed by glutamine synthetase: Sare_3584, Sare_3568.
* D-Glycerate => 2-Phospho-D-glycerate. D-Glycerate + ATP <=> 2-Phospho-D-glycerate + ADP (R08572, EC 2.7.1.165). Catalysed by glycerate 2-kinase: Sare_3537.
* Acetate => Acetyl-CoA. ATP + Acetate + CoA <=> AMP + Diphosphate + Acetyl-CoA (R00235, EC 6.2.1.1). Catalysed by acetyl-CoA synthetase: Sare_4434.
* 4-Hydroxy-2-oxoglutarate <=> Pyruvate + Glyoxylate (R00470, EC 4.1.3.42). Catalysed by 2-dehydro-3-deoxyphosphogluconate aldolase / (4S)-4-hydroxy-2-oxoglutarate aldolase: Sare_3005.

Compounds on the reference map, across all species
Oxygen; CO2; Ammonia; Pyruvate; Acetyl-CoA; L-Glutamate; 2-Oxoglutarate; Hydrogen peroxide; Acetate; Oxaloacetate; Glycine; Succinate; Glyoxylate; Formate; L-Glutamine; L-Serine; Succinyl-CoA; Propanoyl-CoA; Glycerone phosphate; Butanoyl-CoA; (S)-Malate; Citrate; Glycolate; Hydroxypyruvate; 3-Phospho-D-glycerate; Oxalate; D-Glycerate; Glycolaldehyde; Isocitrate; Oxalyl-CoA; Acetoacetyl-CoA; cis-Aconitate; meso-Tartaric acid; 2-Phospho-D-glycerate; (S)-Methylmalonyl-CoA; Formyl-CoA; Crotonoyl-CoA; Pentanoyl-CoA; (R,R)-Tartaric acid; Dihydroxyfumarate; 2-Phosphoglycolate; 4-Hydroxy-2-oxoglutarate; 2-Hydroxy-3-oxopropanoate; D-Ribulose 1,5-bisphosphate; (R)-Methylmalonyl-CoA; Ethylene glycol; Mesaconate; 3-Ethylmalate; 3-Oxalomalate; 3-Propylmalate; Formyl phosphate; 2-Hydroxy-3-oxoadipate; 2-Hydroxy-3-oxosuccinate; trans-2,3-Epoxysuccinate; (R)-3-Hydroxybutanoyl-CoA; L-threo-3-Methylaspartate; L-Malyl-CoA; L-erythro-3-Methylmalyl-CoA; 2-Methylfumaryl-CoA; N-Formylderivatives; (2S)-Ethylmalonyl-CoA; (2S)-Methylsuccinyl-CoA; (2R)-Ethylmalonyl-CoA; D-Ribulose 1-phosphate

Modules complete in this genome
* Glycine cleavage system (M00621)

Related pathways
* Glycolysis / Gluconeogenesis; Citrate cycle (TCA cycle); Pentose phosphate pathway; Ascorbate and aldarate metabolism; Fatty acid degradation; Purine metabolism; Alanine, aspartate and glutamate metabolism; Glycine, serine and threonine metabolism; Pyruvate metabolism; Carbon fixation by Calvin cycle; Vitamin B6 metabolism; Nitrogen metabolism
